Organism: Sclerurus mexicanus. Proteins placed by automatic annotation (unreviewed entries).

Member: phosphatidylinositol-4,5-bisphosphate 3-kinase (EC 2.7.1.153); phosphatidylinositol 3-kinase (EC 2.7.1.137). Genes: Pik3cd (SCLMEX_R00748, A0A7K8WI13)
  a 1,2-diacyl-sn-glycero-3-phospho-(1D-myo-inositol-4,5-bisphosphate) + ATP = a 1,2-diacyl-sn-glycero-3-phospho-(1D-myo-inositol-3,4,5-trisphosphate) + ADP + H(+) [RHEA:21292]
  a 1,2-diacyl-sn-glycero-3-phospho-(1D-myo-inositol) + ATP = a 1,2-diacyl-sn-glycero-3-phospho-(1D-myo-inositol-3-phosphate) + ADP + H(+) [RHEA:12709]
  1-octadecanoyl-2-(5Z,8Z,11Z,14Z)-eicosatetraenoyl-sn-glycero-3-phospho-1D-myo-inositol 4,5-bisphosphate + ATP = 1-octadecanoyl-2-(5Z,8Z,11Z,14Z-eicosatetraenoyl)-sn-glycero-3-phospho-(1D-myo-inositol 3,4,5-triphosphate) + ADP + H(+) [RHEA:43396]
Member: phosphatidylinositol-4,5-bisphosphate 3-kinase (EC 2.7.1.153); non-specific serine/threonine protein kinase (EC 2.7.11.1); phosphatidylinositol 3-kinase (EC 2.7.1.137); phosphatidylinositol-4-phosphate 3-kinase (EC 2.7.1.154). Genes: Pik3cg (SCLMEX_R02312, A0A7K8VYQ6)
  a 1,2-diacyl-sn-glycero-3-phospho-(1D-myo-inositol-4,5-bisphosphate) + ATP = a 1,2-diacyl-sn-glycero-3-phospho-(1D-myo-inositol-3,4,5-trisphosphate) + ADP + H(+) [RHEA:21292]
  L-seryl-[protein] + ATP = O-phospho-L-seryl-[protein] + ADP + H(+) [RHEA:17989]
  a 1,2-diacyl-sn-glycero-3-phospho-(1D-myo-inositol) + ATP = a 1,2-diacyl-sn-glycero-3-phospho-(1D-myo-inositol-3-phosphate) + ADP + H(+) [RHEA:12709]
  a 1,2-diacyl-sn-glycero-3-phospho-(1D-myo-inositol 4-phosphate) + ATP = a 1,2-diacyl-sn-glycero-3-phospho-(1D-myo-inositol-3,4-bisphosphate) + ADP + H(+) [RHEA:18373]

Pathway: phosphatidylinositol phosphate biosynthesis (phospholipid metabolism) in Sclerurus mexicanus.
